NAD(+) biosynthesis in Streptococcus ovuberis

Class: Cofactor biosynthesis. Proteins placed by automatic annotation (unreviewed entries).

Sub-pathway: nicotinate D-ribonucleotide from nicotinate
Step 1 of 1: nicotinate phosphoribosyltransferase (EC 6.3.4.21). Genes: HF992_03790 (A0A7X6MYZ6)
  5-phospho-alpha-D-ribose 1-diphosphate + nicotinate + ATP + H2O = nicotinate beta-D-ribonucleotide + ADP + phosphate + diphosphate [RHEA:36163]

Sub-pathway: deamido-NAD(+) from nicotinate D-ribonucleotide
Step 1 of 1: nicotinate-nucleotide adenylyltransferase (EC 2.7.7.18). Genes: nadD (HF992_03745, A0A7X6S0N8)
  nicotinate beta-D-ribonucleotide + ATP + H(+) = deamido-NAD(+) + diphosphate [RHEA:22860]

Sub-pathway: NAD(+) from deamido-NAD(+) (ammonia route)
Step 1 of 1: NAD(+) synthase (EC 6.3.1.5). Genes: nadE (HF992_03785, A0A7X6MX32)
  deamido-NAD(+) + NH4(+) + ATP = AMP + diphosphate + NAD(+) + H(+) [RHEA:21188]
